DNA damage response > DNA repair polymerase activities > DNA polymerase kappa (POLK)
Brassica rapa, MapMan bin assignment (PLAZA 5.0)

Identifier: 14.2.3
Parent bin: DNA damage response > DNA repair polymerase activities

Genes assigned to this bin (1):
- BraA06t23554Z
